# NECTIN3
Organism: Ovis aries

Ligands in cell-cell communication lists:
CADM1: listed by ConnectomeDB2025; inferred from the human pair; PMID 22703826
CADM3: listed by ConnectomeDB2025; inferred from the human pair; PMID 15741237
NECTIN1: listed by ConnectomeDB2025; inferred from the human pair; PMID 11544254, 12011057
PVR: listed by ConnectomeDB2025; inferred from the human pair; PMID 12011057